Cellular respiration > pyruvate oxidation > mitochondrial pyruvate dehydrogenase complex > component E1 heterodimer
Lupinus albus, MapMan bin assignment (PLAZA 5.0)

Identifier: 2.2.1.1
Parent bin: Cellular respiration > pyruvate oxidation > mitochondrial pyruvate dehydrogenase complex
Child terms with annotated genes: Cellular respiration > pyruvate oxidation > mitochondrial pyruvate dehydrogenase complex > component E1 heterodimer > subunit alpha (4); Cellular respiration > pyruvate oxidation > mitochondrial pyruvate dehydrogenase complex > component E1 heterodimer > subunit beta (2)

Cellular respiration > pyruvate oxidation > mitochondrial pyruvate dehydrogenase complex > component E1 heterodimer > subunit alpha (4):
Lalb_Chr09g0326581 Lalb_Chr16g0382581 Lalb_Chr05g0230091 Lalb_Chr05g0217321

Cellular respiration > pyruvate oxidation > mitochondrial pyruvate dehydrogenase complex > component E1 heterodimer > subunit beta (2):
Lalb_Chr18g0060371, Lalb_Chr04g0257121
